Divinyl ether biosynthesis II (13-LOX)

Organism: Brassica napus
Source: Plant Reactome R-BNA-1119566; GO: ether biosynthetic process (GO:1901503)

Inferred computationally, by protein orthology, from the curated rice pathway; names of forms and residue numbers follow that pathway's proteins.

Parent pathway: Secondary metabolism

Steps:

Step 1: Lipoxygenase
Reaction: LINA + O2 => 13-HPOD
Location: cytosol
Where:
  LINA = linoleic acid
  13-HPOD = 13(S)-HPODE